MapMan bin: Clade-specific metabolism > Brassicaceae > glucosinolate degradation > myrosinase
Species: Cardamine hirsuta
Database: MapMan bin assignment (PLAZA 5.0)
Identifier: 30.1.2.1
Parent bin: Clade-specific metabolism > Brassicaceae > glucosinolate degradation

Genes assigned to this bin (7):
CARHR041650 CARHR184910 CARHR184960 CARHR187250 CARHR187260 CARHR222620 CARHR259760
